Gut microbiome atlas model msp_1120: Reactions with no subsystem (part 2 of 2)
Organism: unclassified Roseburia (metagenomic species pangenome msp_1120)
325 reactions.

- three linked disacharide pentapeptide murein units (uncrosslinked, middle of chain) <-> 2 D-Alanine + three disacharide linked murein units (pentapeptide crosslinked tetrapeptide (A2pm->D-ala) tetrapeptide corsslinked tetrapeptide (A2pm->D-ala)) (middle of chain) in the cytosol. murein crosslinking transpeptidase 1A:(A2pm->D-ala) (periplasm), no gene assigned.
- H2O + two disacharide linked murein units, pentapeptide crosslinked tetrapeptide (A2pm->D-ala) (middle of chain) <-> D-Alanine + two disacharide linked murein units, tetrapeptide corsslinked tetrapeptide (A2pm->D-ala) (middle of chain) in the cytosol. murein D,D-carboxypeptidase (murein5px4p) (periplasm) (EC 3.4.16.4), no gene assigned.
- H2O + three disacharide linked murein units (pentapeptide crosslinked tetrapeptide (A2pm->D-ala) tetrapeptide corsslinked tetrapeptide (A2pm->D-ala)) (middle of chain) <-> D-Alanine + three disacharide linked murein units (tetrapeptide crosslinked tetrapeptide (A2pm->D-ala) & tetrapeptide corsslinked tetrapeptide (A2pm->D-ala)) (middle of chain) in the cytosol. murein D,D-carboxypeptidase (murein5px4px4p) (periplasm) (EC 3.4.16.4), no gene assigned.
- H2O + two linked disacharide pentapeptide murein units (uncrosslinked, middle of chain) <-> D-Alanine + two linked disacharide pentapeptide and tetrapeptide murein units (uncrosslinked, middle of chain) in the cytosol. murein D,D-carboxypeptidase (murein5p5p) (periplasm) (EC 3.4.16.4), no gene assigned.
- H2O + two linked disacharide pentapeptide and tetrapeptide murein units (uncrosslinked, middle of chain) <-> D-Alanine + two linked disacharide tetrapeptide murein units (uncrosslinked, middle of chain) in the cytosol. murein D,D-carboxypeptidase (murein5p4p) (periplasm) (EC 3.4.16.4), no gene assigned.
- H2O + two linked disacharide pentapeptide and tripeptide murein units (uncrosslinked, middle of chain) <-> D-Alanine + two linked disacharide tetrapeptide and tripeptide murein units (uncrosslinked, middle of chain) in the cytosol. murein D,D-carboxypeptidase (murein5p3p) (periplasm) (EC 3.4.16.4), no gene assigned.
- H2O + two linked disacharide tetrapeptide and tripeptide murein units (uncrosslinked, middle of chain) <-> D-Alanine + two linked disacharide tripeptide murein units (uncrosslinked, middle of chain) in the cytosol. murein L,D-carboxypeptidase (murein4p3p) (periplasm) (EC 3.4.17.13), no gene assigned.
- 45 ATP + 45 D-Alanine + Prenol-45n teichoic acid -> 45 PPi + 45 AMP + Prenol-45n teichoic acid-alanine substituted in the cytosol. D-alanine-poly(phosphoribitol) ligase (EC 6.1.1.13), no gene assigned.
- H2O + two disacharide linked murein units, pentapeptide crosslinked tetrapeptide (A2pm->D-ala) (middle of chain) <-> two linked disacharide pentapeptide and tetrapeptide murein units (uncrosslinked, middle of chain) in the cytosol. murein D,D-endopeptidase (murein5px4p) (periplasm), no gene assigned.
- H2O + 5'-Ribonucleotide -> Phosphate + H+ + Ribonucleoside in the cytosol. 5'-ribonucleotide phosphohydrolase (EC 3.1.3.5), no gene assigned.
- H2S2O3 + O-Acetyl-L-serine + trdrd -> Acetate + Sulfite + L-Cysteine + trdox in the cytosol. cysteine synthase (Thiosulfate) (EC 4.2.99.8, 2.5.1.47, 2.5.1.49), no gene assigned.
- H2O2 + 2 Cl- + 2 RH <-> 2 H2O + 2 RCl in the cytosol. Chloride:hydrogen-peroxide oxidoreductase (EC 1.11.1.10), no gene assigned.
- H2O2 + Cl- + RH <-> 2 H2O + RCl in the cytosol. chloride:hydrogen-peroxide oxidoreductase (EC 1.11.1.10), no gene assigned.
- NADH + NH3 + 2-Oxo acid -> H2O + NAD + alpha-Amino acid in the cytosol. rxn05778 (EC 1.4.1.1, 1.4.1.2, 1.4.1.3, 1.4.1.4, 1.4.1.5, 1.4.1.7, 1.4.1.8, 1.4.1.9, 1.4.1.10, 1.4.1.12, 1.4.1.15, 1.4.1.19, 1.4.1.20), no gene assigned.
- NADPH + NH3 + 2-Oxo acid -> H2O + NADP + alpha-Amino acid in the cytosol. rxn05779 (EC 1.4.1.1, 1.4.1.2, 1.4.1.3, 1.4.1.4, 1.4.1.5, 1.4.1.7, 1.4.1.8, 1.4.1.9, 1.4.1.10, 1.4.1.12, 1.4.1.15, 1.4.1.19, 1.4.1.20), no gene assigned.
- H2O + NAD + RCHO -> NADH + Carboxylic acid + 2 H+ in the cytosol. Aldehyde:NAD+ oxidoreductase (EC 1.2.1.3), no gene assigned.
- NADH + H+ + Ketone -> NAD + Secondary alcohol in the cytosol. Secondary_alcohol:NAD+ oxidoreductase (EC 1.1.1.1), no gene assigned.
- 2 S-Adenosyl-L-methionine + S + Dethiobiotin -> 2 L-Methionine + BIOT + 2 5'-Deoxyadenosine in the cytosol. Dethiobiotin:sulfur sulfurtransferase (EC 2.8.1.6), no gene assigned.
- S-Adenosyl-L-methionine + Dihydroflavodoxin + [Formate C-acetyltransferase]-glycine <-> L-Methionine + 5'-Deoxyadenosine + Flavodoxin semiquinone + [Formate C-acetyltransferase]-glycin-2-yl radical in the cytosol. Formate acetyltransferase-glycine (EC 1.97.1.4), no gene assigned.
- 2 NADH + H+ + L-Histidine -> H2O + 2 NAD + L-Histidinal in the cytosol. L-Histidinal:NAD+ oxidoreductase (EC 1.1.1.23), no gene assigned.
- 2 H2O + Lecithin -> 2 Carboxylic acid + 2 H+ + Glycerophosphocholine in the cytosol. 2-Lysophosphatidylcholine acylhydrolase (EC 3.1.1.5), no gene assigned.
- NADH + H+ + Q -> NAD + QH2 in the cytosol. NADH:ubiquinone oxidoreductase (EC 1.6.5.3), no gene assigned.
- H2O + Protein glutamine -> NH3 + Protein glutamate in the cytosol. Protein glutamine amidohydrolase (EC 3.5.1.44), no gene assigned.
- ADP + H+ + Protein N-pros-phosphohistidine -> ATP + Protein histidine in the cytosol. ATP:protein-L-histidine N(pi)-phosphotransferase (EC 2.7.13.1), no gene assigned.
- S-Adenosyl-L-methionine + DNA adenine -> S-Adenosyl-homocysteine + H+ + DNA 6-methylaminopurine in the cytosol. rxn06285 (EC 2.1.1.72), no gene assigned.
- (R)-3-Hydroxyacyl-CoA <-> H2O + cis-2,3-Dehydroacyl-CoA in the cytosol. (3R)-3-Hydroxyacyl-CoA hydro-lyase (EC 4.2.1.17), no gene assigned.
- 1-Phosphatidyl-myo-inositol <-> D-myo-Inositol 1,2-cyclic phosphate + 1,2-Diacyl-sn-glycerol in the cytosol. 1-Phosphatidyl-D-myo-inositol inositolphosphohydrolase (EC 4.6.1.13), no gene assigned.
- Base Q + tRNA guanine -> H+ + Guanine + tRNA queuine in the cytosol. tRNA-guanine:queuine tRNA-ribosyltransferase (EC 2.4.2.29), no gene assigned.
- UDP-glucose + (Glycerophosphate)n <-> UDP + alpha-D-Glucosylpoly(glycerol phosphate) in the cytosol. UDPglucose:poly(glycerol-phosphate) alpha-D-glucosyltransferase (EC 2.4.1.52), no gene assigned.
- H2O + N-Substituted aminoacyl-tRNA -> H+ + tRNA + N-Substituted amino acid in the cytosol. Aminoacyl-tRNA aminoacylhydrolase (EC 3.1.1.29), no gene assigned.
- Ribonucleoside triphosphate + trdrd -> H2O + 2'-Deoxyribonucleoside triphosphate + trdox in the cytosol. 2'-Deoxyribonucleoside triphosphate:oxydized-thioredoxin (EC 1.17.4.2), no gene assigned.
- 3 NADPH + 3 O2 + 3 H+ + Methostenol -> 4 H2O + 3 NADP + CO2 + Lathosterol in the cytosol. rxn06655 (EC 1.1.1.170, 1.1.1.270, 1.14.13.72), no gene assigned.
- H2O + DGDG -> Galactose + MGDG in the cytosol. Digalactosyl-diacylglycerol galactohydrolase (EC 3.2.1.22), no gene assigned.
- H2O + GM1 -> Galactose + GM2 in the cytosol. D-Galactosyl-N-acetyl-D-galactosaminyl-(N-acetylneuraminyl)-D- (EC 3.2.1.23), no gene assigned.
- H2O + Cyanoglycoside -> D-Glucose + Cyanohydrin in the cytosol. Cyanoglycoside glucohydrolase (EC 3.2.1.21), no gene assigned.
- cis-3-Chloro-2-propene-1-ol -> 2 H+ + cis-3-Chloroallyl aldehyde in the cytosol. rxn06889 (EC 1.1.1.1), no gene assigned.
- H2O + Formyl-L-methionyl peptide <-> Formate + H+ + Methionyl peptide in the cytosol. Formyl-L-methionyl peptide amidohydrolase (EC 3.5.1.88), no gene assigned.
- 2 H+ + O2- + Reduced rubredoxin <-> H2O2 + Oxidized rubredoxin in the cytosol. rubredoxin:superoxide oxidoreductase (EC 1.15.1.2), no gene assigned.
- H2O + Amide -> NH3 + Carboxylic acid in the cytosol. rxn07056 (EC 3.5.1.1, 3.5.1.2, 3.5.1.3, 3.5.1.4, 3.5.1.5, 3.5.1.6, 3.5.1.12, 3.5.1.19, 3.5.1.20, 3.5.1.29, 3.5.1.30, 3.5.1.35, 3.5.1.38, 3.5.1.42, 3.5.1.43, 3.5.1.44), no gene assigned.
- 2 GTP <-> 2 PPi + cdiGMP in the cytosol. rxn07846 (EC 4.6.1.-), no gene assigned.
- H2O + cdiGMP <-> 5'-Phosphoguanylyl(3'->5')guanosine in the cytosol. cyclic bis(3->5')diguanylate 3-guanylylhydrolase (EC 3.1.4.52), no gene assigned.
- NADPH + H+ + 3-oxo-cis-dodec-5-enoyl-[acyl-carrier protein] -> NADP + (R)-3-hydroxy-cis-dodec-5-enoyl-[acyl-carrier protein] in the cytosol. 3-oxoacyl-[acyl-carrier-protein] reductase (n-C12:1) (EC 1.1.1.100), no gene assigned.
- NADPH + H+ + 3-oxo-cis-myristol-7-eoyl-[acyl-carrier protein] -> NADP + (R)-3-hydroxy-cis-myristol-7-eoyl-[acyl-carrier protein] in the cytosol. 3-oxoacyl-[acyl-carrier-protein] reductase (n-C14:1) (EC 1.1.1.100), no gene assigned.
- NADPH + H+ + 3-oxo-cis-palm-9-eoyl-[acyl-carrier protein] -> NADP + (R)-3-hydroxy-cis-palm-9-eoyl-[acyl-carrier protein] in the cytosol. 3-oxoacyl-[acyl-carrier-protein] reductase (n-C16:1) (EC 1.1.1.100), no gene assigned.
- NADPH + H+ + 3-Oxooctadecanoyl-[acyl-carrier protein] -> NADP + R-3-Hydroxyoctadecanoyl-acyl-carrierprotein- in the cytosol. 3-oxoacyl-[acyl-carrier-protein] reductase (n-C18:0) (EC 1.1.1.100), no gene assigned.
- NADPH + H+ + 3-oxo-cis-vacc-11-enoyl-[acyl-carrier protein] -> NADP + (R)-3-hydroxy-cis-vacc-11-enoyl-[acyl-carrier protein] in the cytosol. 3-oxoacyl-[acyl-carrier-protein] reductase (n-C18:1) (EC 1.1.1.100), no gene assigned.
- NADPH + H+ + Acetoacetyl-ACP -> NADP + (R)-3-Hydroxyacyl-[acyl-carrier protein] in the cytosol. 3-oxoacyl-[acyl-carrier-protein] reductase (n-C4:0) (EC 1.1.1.100), no gene assigned.
- S-Adenosyl-L-methionine + S + Dethiobiotin -> L-Methionine + H+ + BIOT + 5'-Deoxyadenosine in the cytosol. Biotin synthase (EC 2.8.1.6), no gene assigned.
- ATP + 1,2-Diacyl-sn-glycerol didodecanoyl -> ADP + 1,2-didodecanoyl-sn-glycerol 3-phosphate in the cytosol. diacylglycerol kinase (n-C12:0) (EC 2.7.1.107), no gene assigned.
- ATP + 1,2-Diacyl-sn-glycerol ditetradecanoyl -> ADP + 1,2-ditetradecanoyl-sn-glycerol 3-phosphate in the cytosol. diacylglycerol kinase (n-C14:0) (EC 2.7.1.107), no gene assigned.
- ATP + 1,2-Diacyl-sn-glycerol ditetradec-7-enoyl -> ADP + 1,2-ditetradec-7-enoyl-sn-glycerol 3-phosphate in the cytosol. diacylglycerol kinase (n-C14:1) (EC 2.7.1.107), no gene assigned.
- ATP + 1,2-Diacyl-sn-glycerol dihexadecanoyl -> ADP + 1,2-dihexadecanoyl-sn-glycerol 3-phosphate in the cytosol. diacylglycerol kinase (n-C16:0) (EC 2.7.1.107), no gene assigned.
- ATP + 1,2-Diacyl-sn-glycerol dihexadec-9-enoyl -> ADP + 1,2-dihexadec-9-enoyl-sn-glycerol 3-phosphate in the cytosol. diacylglycerol kinase (n-C16:1) (EC 2.7.1.107), no gene assigned.
- ATP + 1,2-Diacyl-sn-glycerol dioctadecanoyl -> ADP + 1,2-dioctadecanoyl-sn-glycerol 3-phosphate in the cytosol. diacylglycerol kinase (n-C18:0) (EC 2.7.1.107), no gene assigned.
- ATP + 1,2-Diacyl-sn-glycerol dioctadec-11-enoyl -> ADP + 1,2-dioctadec-11-enoyl-sn-glycerol 3-phosphate in the cytosol. diacylglycerol kinase (n-C18:1) (EC 2.7.1.107), no gene assigned.
- H2O + (2E)-Octadecenoyl-CoA -> (S)-3-Hydroxyoctadecanoyl-CoA in the cytosol. 3-hydroxyacyl-CoA dehydratase (3-hydroxyoctadecanoyl-CoA) (EC 4.2.1.17), no gene assigned.
- H2O + Glycerophosphoserine -> L-Serine + Glycerol-3-phosphate in the cytosol. Glycerophosphodiester phosphodiesterase (Glycerophosphoserine) (EC 3.1.4.46), no gene assigned.
- H2O + 1-Acyl-sn-glycero-3-phosphoethanolamine dodecanoyl -> H+ + Glycerophosphoethanolamine + ddca in the cytosol. Lysophospholipase L1 (2-acylglycerophosphoethanolamine, n-C12:0) (periplasm) (EC 3.1.1.5), no gene assigned.
- H2O + 1-Acyl-sn-glycero-3-phosphoethanolamine tetradecanoyl -> H+ + Glycerophosphoethanolamine + Myristic acid in the cytosol. Lysophospholipase L1 (2-acylglycerophosphoethanolamine, n-C14:0) (periplasm) (EC 3.1.1.5), no gene assigned.
- H2O + 1-Acyl-sn-glycero-3-phosphoethanolamine tetradec-7-enoyl -> H+ + Glycerophosphoethanolamine + tetradecenoate in the cytosol. Lysophospholipase L1 (2-acylglycerophosphoethanolamine, n-C14:1) (periplasm) (EC 3.1.1.5), no gene assigned.
- H2O + 1-Acyl-sn-glycero-3-phosphoethanolamine hexadecanoyl -> H+ + Palmitate + Glycerophosphoethanolamine in the cytosol. Lysophospholipase L1 (2-acylglycerophosphoethanolamine, n-C16:0) (periplasm) (EC 3.1.1.5), no gene assigned.
- H2O + 1-Acyl-sn-glycero-3-phosphoethanolamine hexadec-9-enoyl -> H+ + Glycerophosphoethanolamine + hexadecenoate in the cytosol. Lysophospholipase L1 (2-acylglycerophosphoethanolamine, n-C16:1) (periplasm) (EC 3.1.1.5), no gene assigned.
- H2O + H+ + L-2-Lysophosphatidylethanolamine -> Glycerophosphoethanolamine + ocdca in the cytosol. Lysophospholipase L1 (2-acylglycerophosphoethanolamine, n-C18:0) (periplasm) (EC 3.1.1.5), no gene assigned.
- H2O + L-2-Lysophosphatidylethanolamine -> H+ + Glycerophosphoethanolamine + octadecenoate in the cytosol. Lysophospholipase L1 (2-acylglycerophosphoethanolamine, n-C18:1) (periplasm) (EC 3.1.1.5), no gene assigned.
- H2O + 1-Acyl-sn-glycero-3-phosphoglycerol dodecanoyl -> H+ + ddca + Glycerophosphoglycerol in the cytosol. Lysophospholipase L1 (2-acylglycerophosphoglycerol, n-C12:0) (periplasm) (EC 3.1.1.5), no gene assigned.
- H2O + Glycerophosphoglycerol -> Glycerol-3-phosphate + Glycerol in the cytosol. Glycerophosphodiester phosphodiesterase (Glycerophosphoglycerol) (EC 3.1.4.46), no gene assigned.
- H2O + 1-Acyl-sn-glycero-3-phosphoglycerol tetradecanoyl -> H+ + Glycerophosphoglycerol + Myristic acid in the cytosol. Lysophospholipase L1 (2-acylglycerophosphoglycerol, n-C14:0) (periplasm) (EC 3.1.1.5), no gene assigned.
- H2O + 1-Acyl-sn-glycero-3-phosphoglycerol tetradec-7-enoyl -> H+ + Glycerophosphoglycerol + tetradecenoate in the cytosol. Lysophospholipase L1 (2-acylglycerophosphoglycerol, n-C14:1) (periplasm) (EC 3.1.1.5), no gene assigned.
- H2O + 1-Acyl-sn-glycero-3-phosphoglycerol hexadecanoyl -> H+ + Palmitate + Glycerophosphoglycerol in the cytosol. Lysophospholipase L1 (2-acylglycerophosphoglycerol, n-C16:0) (periplasm) (EC 3.1.1.5), no gene assigned.
- H2O + 1-Acyl-sn-glycero-3-phosphoglycerol hexadec-9-enoyl -> H+ + Glycerophosphoglycerol + hexadecenoate in the cytosol. Lysophospholipase L1 (2-acylglycerophosphoglycerol, n-C16:1) (periplasm) (EC 3.1.1.5), no gene assigned.
- H2O + 1-Acyl-sn-glycero-3-phosphoglycerol octadecanoyl -> H+ + ocdca + Glycerophosphoglycerol in the cytosol. Lysophospholipase L1 (2-acylglycerophosphoglycerol, n-C18:0) (periplasm) (EC 3.1.1.5), no gene assigned.
- H2O + 1-Acyl-sn-glycero-3-phosphoglycerol octadec-11-enoyl -> H+ + Glycerophosphoglycerol + octadecenoate in the cytosol. Lysophospholipase L1 (2-acylglycerophosphoglycerol, n-C18:1) (periplasm) (EC 3.1.1.5), no gene assigned.
- H2O + 2-dodecanoyl-sn-glycerol 3-phosphate -> H+ + Glycerol-3-phosphate + ddca in the cytosol. Lysophospholipase L2 (2-acylglycerophosphotidate, n-C12:0) (EC 3.1.1.5), no gene assigned.
- H2O + 2-tetradecanoyl-sn-glycerol 3-phosphate -> H+ + Glycerol-3-phosphate + Myristic acid in the cytosol. Lysophospholipase L2 (2-acylglycerophosphotidate, n-C14:0) (EC 3.1.1.5), no gene assigned.
- H2O + 2-tetradec-7-enoyl-sn-glycerol 3-phosphate -> H+ + Glycerol-3-phosphate + tetradecenoate in the cytosol. Lysophospholipase L2 (2-acylglycerophosphotidate, n-C14:1) (EC 3.1.1.5), no gene assigned.
- H2O + 2-hexadecanoyl-sn-glycerol 3-phosphate -> H+ + Glycerol-3-phosphate + Palmitate in the cytosol. Lysophospholipase L2 (2-acylglycerophosphotidate, n-C16:0) (EC 3.1.1.5), no gene assigned.
- H2O + 2-hexadec-9-enoyl-sn-glycerol 3-phosphate -> H+ + Glycerol-3-phosphate + hexadecenoate in the cytosol. Lysophospholipase L2 (2-acylglycerophosphotidate, n-C16:1) (EC 3.1.1.5), no gene assigned.
- H2O + 2-octadecanoyl-sn-glycerol 3-phosphate -> H+ + Glycerol-3-phosphate + ocdca in the cytosol. Lysophospholipase L2 (2-acylglycerophosphotidate, n-C18:0) (EC 3.1.1.5), no gene assigned.
- H2O + 2-octadec-11-enoyl-sn-glycerol 3-phosphate -> H+ + Glycerol-3-phosphate + octadecenoate in the cytosol. Lysophospholipase L2 (2-acylglycerophosphotidate, n-C18:1) (EC 3.1.1.5), no gene assigned.
- H2O + 2-Acyl-sn-glycero-3-phosphoethanolamine dodecanoyl -> H+ + Glycerophosphoethanolamine + ddca in the cytosol. Lysophospholipase L2 (2-acylglycerophosphoethanolamine, n-C12:0) (EC 3.1.1.5), no gene assigned.
- H2O + 2-Acyl-sn-glycero-3-phosphoethanolamine tetradecanoyl -> H+ + Glycerophosphoethanolamine + Myristic acid in the cytosol. Lysophospholipase L2 (2-acylglycerophosphoethanolamine, n-C14:0) (EC 3.1.1.5), no gene assigned.
- H2O + 2-Acyl-sn-glycero-3-phosphoethanolamine tetradec-7-enoyl -> H+ + Glycerophosphoethanolamine + tetradecenoate in the cytosol. Lysophospholipase L2 (2-acylglycerophosphoethanolamine, n-C14:1) (EC 3.1.1.5), no gene assigned.
- H2O + 2-Acyl-sn-glycero-3-phosphoethanolamine (n-C16:0) -> H+ + Palmitate + Glycerophosphoethanolamine in the cytosol. Lysophospholipase L2 (2-acylglycerophosphoethanolamine, n-C16:0) (EC 3.1.1.5), no gene assigned.
- H2O + 2-Acyl-sn-glycero-3-phosphoethanolamine hexadec-9-enoyl -> H+ + Glycerophosphoethanolamine + hexadecenoate in the cytosol. Lysophospholipase L2 (2-acylglycerophosphoethanolamine, n-C16:1) (EC 3.1.1.5), no gene assigned.
- H2O + 2-Acyl-sn-glycero-3-phosphoethanolamine (n-C18:0) -> H+ + Glycerophosphoethanolamine + ocdca in the cytosol. Lysophospholipase L2 (2-acylglycerophosphoethanolamine, n-C18:0) (EC 3.1.1.5), no gene assigned.
- H2O + 2-Acyl-sn-glycero-3-phosphoethanolamine octadec-11-enoyl -> H+ + Glycerophosphoethanolamine + octadecenoate in the cytosol. Lysophospholipase L2 (2-acylglycerophosphoethanolamine, n-C18:1) (EC 3.1.1.5), no gene assigned.
- H2O + 2-Acyl-sn-glycero-3-phosphoglycerol dodecanoyl -> H+ + ddca + Glycerophosphoglycerol in the cytosol. Lysophospholipase L2 (2-acylglycerophosphoglycerol, n-C12:0) (EC 3.1.1.5), no gene assigned.
- H2O + 2-Acyl-sn-glycero-3-phosphoglycerol tetradecanoyl -> H+ + Glycerophosphoglycerol + Myristic acid in the cytosol. Lysophospholipase L2 (2-acylglycerophosphoglycerol, n-C14:0) (EC 3.1.1.5), no gene assigned.
- H2O + 2-Acyl-sn-glycero-3-phosphoglycerol tetradec-7-enoyl -> H+ + Glycerophosphoglycerol + tetradecenoate in the cytosol. Lysophospholipase L2 (2-acylglycerophosphoglycerol, n-C14:1) (EC 3.1.1.5), no gene assigned.
- H2O + 2-Acyl-sn-glycero-3-phosphoglycerol hexadecanoyl -> H+ + Palmitate + Glycerophosphoglycerol in the cytosol. Lysophospholipase L2 (2-acylglycerophosphoglycerol, n-C16:0) (EC 3.1.1.5), no gene assigned.
- H2O + 2-Acyl-sn-glycero-3-phosphoglycerol hexadec-9-enoyl -> H+ + Glycerophosphoglycerol + hexadecenoate in the cytosol. Lysophospholipase L2 (2-acylglycerophosphoglycerol, n-C16:1) (EC 3.1.1.5), no gene assigned.
- H2O + 2-Acyl-sn-glycero-3-phosphoglycerol octadecanoyl -> H+ + ocdca + Glycerophosphoglycerol in the cytosol. Lysophospholipase L2 (2-acylglycerophosphoglycerol, n-C18:0) (EC 3.1.1.5), no gene assigned.
- H2O + 2-Acyl-sn-glycero-3-phosphoglycerol octadec-11-enoyl -> H+ + Glycerophosphoglycerol + octadecenoate in the cytosol. Lysophospholipase L2 (2-acylglycerophosphoglycerol, n-C18:1) (EC 3.1.1.5), no gene assigned.
- ATP + L-Lysine + H+ + tRNA(Lys) -> PPi + AMP + L-Lysine-tRNA (Lys) in the cytosol. Lysyl-tRNA synthetase (EC 6.1.1.6), no gene assigned.
- H2O + two disacharide linked murein units, pentapeptide crosslinked tetrapeptide (A2pm->D-ala) (middle of chain) <-> Ala-Ala + two disacharide linked murein units, tripeptide crosslinked tetrapeptide (A2pm->D-ala) (middle of chain) in the cytosol. murein L,D-carboxypeptidase (murein5px4p) (periplasm) (EC 3.4.17.13), no gene assigned.
- H2O + two linked disacharide pentapeptide murein units (uncrosslinked, middle of chain) <-> Ala-Ala + two linked disacharide pentapeptide and tripeptide murein units (uncrosslinked, middle of chain) in the cytosol. murein L,D-carboxypeptidase (murein5p5p) (periplasm) (EC 3.4.17.13), no gene assigned.
- H2O + dIMP -> Phosphate + H+ + Deoxyinosine in the cytosol. 5'-nucleotidase (dIMP) (EC 3.1.3.5), no gene assigned.
- H2O + GTP -> H+ + Guanosine + Triphosphate in the cytosol. Nucleoside triphosphate tripolyhydrolase (EC 3.1.5.1), no gene assigned.
- ATP + Phosphate + H+ <-> ADP + PPi in the cytosol. polyphosphate kinase (EC 2.7.4.1), no gene assigned.
- H2O + UDP-N-acetylglucosamine -> UMP + N-Acetyl-D-glucosamine1-phosphate in the cytosol. UDP-N-acetyl-D-glucosamine pyrophosphohydrolase (periplasm) (EC 3.6.1.45), no gene assigned.
- H2O + UDP-galactose -> UMP + D-Galactose 1-phosphate in the cytosol. UDPgalactose pyrophosphohydrolase (EC 3.6.1.45), no gene assigned.
- H2O + UDPglucuronate -> UMP + D-Glucuronate 1-phosphate in the cytosol. UDP-D-glucuronate pyrophosphohydrolase (periplasm) (EC 3.6.1.45), no gene assigned.
- NADH + H+ + L-Sorbose -> NAD + D-Gulitol in the cytosol. L-sorbitol dehydrogenase (L-sorbose-producing) (EC 1.1.1.14), no gene assigned.
- Amylose <-> Glycogen in the cytosol. 1,4-alpha-glucan branching enzyme (EC 2.4.1.18), no gene assigned.
- Phosphate + H+ + Glycogen <-> Glucose-1-phosphate + glycogen(n-1) in the cytosol. cpd00155 phosphorylase (EC 2.4.1.1), no gene assigned.
- Phosphate + H+ + branching glycogen <-> Glucose-1-phosphate + glycogen(n-1)branch in the cytosol. glycogen phosphorylase (EC 2.4.1.1), no gene assigned.
- Glycogen <-> branching glycogen in the cytosol. 1,4-alpha-glucan branching enzyme (glycogen -> bglycogen) (EC 2.4.1.18), no gene assigned.
- H2O + trans-Hexacos-2-enoyl-CoA <-> (S)-3-Hydroxyhexacosyl-CoA in the cytosol. 3-hydroxyacyl-CoA dehydratase (3-hydroxyhexacosyl-CoA), peroxisomal (EC 4.2.1.17), no gene assigned.
- NADH + H+ + Ubiquinone-6 -> NAD + Ubiquinol-6 in the cytosol. NADH dehydrogenase, mitochondrial (EC 1.6.99.3), no gene assigned.
- S + Dethiobiotin -> 2 H+ + BIOT in the cytosol. biotin synthase (EC 2.8.1.6), no gene assigned.
- AIR -> Phosphate + Glycolaldehyde + Toxopyrimidine in the cytosol. 4-amino-5-hydroxymethyl-2-methylpyrimidine synthetase, no gene assigned.
- 2,3-Dihydroxy-3-methylvalerate -> H2O + (R)-2-Oxo-3-methylpentanoate in the cytosol. dihydroxy-acid dehydratase (2,3-dihydroxy-3-methylpentanoate) (EC 4.2.1.9), no gene assigned.
- Starch <-> Dextrin in the cytosol. alpha-amylase (EC 3.2.1.1), no gene assigned.
- 2 H2O + Arabinan <-> 3 L-Arabinose in the cytosol. alpha-N-arabinofuranosidase (EC 3.2.1.55), no gene assigned.
- H2O + 1,4-beta-D-Xylan <-> Xylose in the cytosol. xylan 1,4-beta-xylosidase (EC 3.2.1.37), no gene assigned.
- H2O + CMP + H+ -> NH3 + UMP in the cytosol. dCMP deaminase (CMP) (EC 3.5.4.12), no gene assigned.
- NAD + GTP -> NADP + GDP in the cytosol. NAD kinase (GTP) (EC 2.7.1.23), no gene assigned.
- NAD + dGTP -> NADP + dGDP in the cytosol. NAD kinase (dGTP) (EC 2.7.1.23), no gene assigned.
- NAD + TTP -> NADP + dTDP in the cytosol. NAD kinase (dTTP) (EC 2.7.1.23), no gene assigned.
- H2O + ATP + Cbl <-> Phosphate + PPi + Calomide in the cytosol. cob(I)alamin adenosyltransferase (EC 2.5.1.17), no gene assigned.
- 45 CDPglycerol + N-Acetyl-beta-D-mannosaminyl-1,4-N-acetyl-D- glucosaminyldiphosphoundecaprenol -> 45 CMP + Prenol-45n teichoic acid in the cytosol. CDP-glycerol:poly(glycerophosphate) glycerophosphotransferase (EC 2.7.8.12), no gene assigned.
- 45 UDP-glucose + Prenol-45n teichoic acid -> 45 UDP + Prenol-45n teichoic acid-glucose substituted in the cytosol. Poly(glycerol-phosphate) alpha-glucosyltransferase (EC 2.4.1.52), no gene assigned.
- ATP + 1,2-Diisoheptadecanoyl-sn-glycerol -> ADP + 1,2-diisoheptadecanoyl-sn-glycerol 3-phosphate in the cytosol. isoheptadecanoyl-Diacylglycerol kinase (EC 2.7.1.107), no gene assigned.
- ATP + 1,2-Dianteisoheptadecanoyl-sn-glycerol -> ADP + 1,2-dianteisoheptadecanoyl-sn-glycerol 3-phosphate in the cytosol. anteisoheptadecanoyl-Diacylglycerol kinase (EC 2.7.1.107), no gene assigned.
- ATP + 1,2-Diisotetradecanoyl-sn-glycerol -> ADP + 1,2-diisotetradecanoyl-sn-glycerol 3-phosphate in the cytosol. isotetradecanoyl-Diacylglycerol kinase (EC 2.7.1.107), no gene assigned.
- ATP + 1,2-Diisopentadecanoyl-sn-glycerol -> ADP + 1,2-diisopentadecanoyl-sn-glycerol 3-phosphate in the cytosol. isopentadecanoyl-Diacylglycerol kinase (EC 2.7.1.107), no gene assigned.
- ATP + 1,2-Dianteisopentadecanoyl-sn-glycerol -> ADP + 1,2-dianteisopentadecanoyl-sn-glycerol 3-phosphate in the cytosol. anteisopentadecanoyl-Diacylglycerol kinase (EC 2.7.1.107), no gene assigned.
- ATP + 1,2-Diisohexadecanoyl-sn-glycerol -> ADP + 1,2-diisohexadecanoyl-sn-glycerol 3-phosphate in the cytosol. isohexadecanoyl-Diacylglycerol kinase (EC 2.7.1.107), no gene assigned.
- 24 CDPglycerol + Diglucosyl-1,2 dipalmitoylglycerol -> 24 CMP + Palmitoyllipoteichoic acid (n=24), linked, unsubstituted in the cytosol. palmitoyl-lipoteichoic acid synthesis (n=24), linked, unsubstituted (EC 2.7.8.12), no gene assigned.
- 24 UDP-glucose + Palmitoyllipoteichoic acid (n=24), linked, unsubstituted -> 24 UDP + Palmitoyllipoteichoic acid (n=24), linked, glucose substituted in the cytosol. palmitoyl-lipoteichoic acid synthesis (n=24), linked, glucose substituted (EC 2.4.1.52), no gene assigned.
- 24 CDPglycerol + Diglucosyl-1,2 dimyristoylglycerol -> 24 CMP + Myristoyllipoteichoic acid (n=24), linked, unsubstituted in the cytosol. myristoyl-lipoteichoic acid synthesis (n=24), linked, unsubstituted (EC 2.7.8.12), no gene assigned.
- 24 UDP-glucose + Myristoyllipoteichoic acid (n=24), linked, unsubstituted -> 24 UDP + Myristoyllipoteichoic acid (n=24), linked, glucose substituted in the cytosol. myristoyl-lipoteichoic acid synthesis (n=24), linked, glucose substituted (EC 2.4.1.52), no gene assigned.
- 24 CDPglycerol + Diglucosyl-1,2 distearoylglycerol -> 24 CMP + Stearoyllipoteichoic acid (n=24), linked, unsubstituted in the cytosol. stearoyl-lipoteichoic acid synthesis (n=24), linked, unsubstituted (EC 2.7.8.12), no gene assigned.
- 24 UDP-glucose + Stearoyllipoteichoic acid (n=24), linked, unsubstituted -> 24 UDP + Stearoyllipoteichoic acid (n=24), linked, glucose substituted in the cytosol. stearoyl-lipoteichoic acid synthesis (n=24), linked, glucose substituted (EC 2.4.1.52), no gene assigned.
- 24 CDPglycerol + Diglucosyl-1,2 diisoheptadecanoylglycerol -> 24 CMP + Isoheptadecanoyllipoteichoic acid (n=24), linked, unsubstituted in the cytosol. isoheptadecanoyl-lipoteichoic acid synthesis (n=24), linked, unsubstituted (EC 2.7.8.12), no gene assigned.
- 24 UDP-glucose + Isoheptadecanoyllipoteichoic acid (n=24), linked, unsubstituted -> 24 UDP + Isoheptadecanoyllipoteichoic acid (n=24), linked, glucose substituted in the cytosol. isoheptadecanoyl-lipoteichoic acid synthesis (n=24), linked, glucose substituted (EC 2.4.1.52), no gene assigned.
- 24 CDPglycerol + Diglucosyl-1,2 dianteisoheptadecanoylglycerol -> 24 CMP + Anteisoheptadecanoyllipoteichoic acid (n=24), linked, unsubstituted in the cytosol. anteisoheptadecanoyl-lipoteichoic acid synthesis (n=24), linked, unsubstituted (EC 2.7.8.12), no gene assigned.
- 24 UDP-glucose + Anteisoheptadecanoyllipoteichoic acid (n=24), linked, unsubstituted -> 24 UDP + Anteisoheptadecanoyllipoteichoic acid (n=24), linked, glucose substituted in the cytosol. anteisoheptadecanoyl-lipoteichoic acid synthesis (n=24), linked, glucose substituted (EC 2.4.1.52), no gene assigned.
- 24 CDPglycerol + Diglucosyl-1,2 diisotetradecanoylglycerol -> 24 CMP + Isotetradecanoyllipoteichoic acid (n=24), linked, unsubstituted in the cytosol. isotetradecanoyl-lipoteichoic acid synthesis (n=24), linked, unsubstituted (EC 2.7.8.12), no gene assigned.
- 24 UDP-glucose + Isotetradecanoyllipoteichoic acid (n=24), linked, unsubstituted -> 24 UDP + Isotetradecanoyllipoteichoic acid (n=24), linked, glucose substituted in the cytosol. isotetradecanoyl-lipoteichoic acid synthesis (n=24), linked, glucose substituted (EC 2.4.1.52), no gene assigned.
- 24 CDPglycerol + Diglucosyl-1,2 diisopentadecanoylglycerol -> 24 CMP + Isopentadecanoyllipoteichoic acid (n=24), linked, unsubstituted in the cytosol. isopentadecanoyl-lipoteichoic acid synthesis (n=24), linked, unsubstituted (EC 2.7.8.12), no gene assigned.
- 24 UDP-glucose + Isopentadecanoyllipoteichoic acid (n=24), linked, unsubstituted -> 24 UDP + Isopentadecanoyllipoteichoic acid (n=24), linked, glucose substituted in the cytosol. isopentadecanoyl-lipoteichoic acid synthesis (n=24), linked, glucose substituted (EC 2.4.1.52), no gene assigned.
- 24 CDPglycerol + Diglucosyl-1,2 dianteisopentadecanoylglycerol -> 24 CMP + Anteisopentadecanoyllipoteichoic acid (n=24), linked, unsubstituted in the cytosol. anteisopentadecanoyl-lipoteichoic acid synthesis (n=24), linked, unsubstituted (EC 2.7.8.12), no gene assigned.
- 24 UDP-glucose + Anteisopentadecanoyllipoteichoic acid (n=24), linked, unsubstituted -> 24 UDP + Anteisopentadecanoyllipoteichoic acid (n=24), linked, glucose substituted in the cytosol. anteisopentadecanoyl-lipoteichoic acid synthesis (n=24), linked, glucose substituted (EC 2.4.1.52), no gene assigned.
- 24 CDPglycerol + Diglucosyl-1,2 diisohexadecanoylglycerol -> 24 CMP + Isohexadecanoyllipoteichoic acid (n=24), linked, unsubstituted in the cytosol. isohexadecanoyl-lipoteichoic acid synthesis (n=24), linked, unsubstituted (EC 2.7.8.12), no gene assigned.
- 24 UDP-glucose + Isohexadecanoyllipoteichoic acid (n=24), linked, unsubstituted -> 24 UDP + Isohexadecanoyllipoteichoic acid (n=24), linked, glucose substituted in the cytosol. isohexadecanoyl-lipoteichoic acid synthesis (n=24), linked, glucose substituted (EC 2.4.1.52), no gene assigned.
- S-Adenosyl-L-methionine + tRNA uridine -> S-Adenosyl-homocysteine + H+ + tRNA containing thymine in the cytosol. S-Adenosyl-L-methionine:tRNA (uracil-5-)-methyltransferase (EC 2.1.1.35), no gene assigned.
- S-Adenosyl-L-methionine + tRNA UpsiC -> S-Adenosyl-homocysteine + H+ + tRNA TpsiC in the cytosol. S-Adenosyl-L-methionine:tRNA (uracil-5-)-methyltransferase (EC 2.1.1.35), no gene assigned.
- Fe2+ + Protoporphyrin <-> Heme + 2 H+ in the cytosol. ferrochelatase, no gene assigned.
- PPi + AICAR <-> PRPP + C04051 in the cytosol. adenine phosphoribosyltransferase (EC 2.4.2.7), no gene assigned.
- H2O + Crotonyl-CoA <-> 3-Hydroxybutyryl-CoA in the cytosol. 3-Hydroxybutyryl-CoA-hydratase, no gene assigned.
- NAD + 3-Hydroxybutyryl-CoA <-> NADH + H+ + Acetoacetyl-CoA in the cytosol. 3-Hydroxybutyryl-CoA-reductase, no gene assigned.
- NADH + H+ + methylmenaquinone 7 -> NAD + methymenaquinol 7 in the cytosol. NADH dehydrogenase (methylmenaquinone7 & no proton) (EC 1.6.99.3), no gene assigned.
- L-Proline + Ubiquinone-8 -> H+ + 1-Pyrroline-5-carboxylate + Ubiquinol-8 in the cytosol. proline oxidase (EC 1.5.1.2), no gene assigned.
- 4-Aminobutanal + 1,3-Propanediamine + FADH2 -> H2O + FAD + Spermidine in the cytosol. Spermidine dehydrogenase, no gene assigned.
- 2 Undecaprenyl-diphospho-N-acetylmuramoyl--N-acetylglucosamine-L-ala-D-glu-meso-2-6-diaminopimeloyl-D-ala-D-ala -> 2 H+ + 2 Bactoprenyl diphosphate + two linked disacharide pentapeptide murein units (uncrosslinked, middle of chain) in the cytosol. Peptidoglycan subunit synthesis, no gene assigned.
- H2O + N-Acyl-L-homoserine lactone <-> N-Acyl-L-homoserine in the cytosol. N-acyl-L-homoserine-lactone lactonohydrolase (EC 3.1.1.81), no gene assigned.
- ATP + Protein tyrosine -> ADP + Protein tyrosine phosphate in the cytosol. ATP:[protein]-L-tyrosine O-phosphotransferase (receptor-type) (EC 2.7.10.1, 2.7.10.2, 2.7.12.1, 2.7.12.2), no gene assigned.
- H2O + Protein tyrosine phosphate -> Phosphate + H+ + Protein tyrosine in the cytosol. Protein-tyrosine-phosphate phosphohydrolase (EC 3.1.3.48), no gene assigned.